IAA biosynthesis II

Organism: Eucalyptus grandis
Source: Plant Reactome R-EGR-1119580; GO: indoleacetic acid conjugate metabolic process (GO:0033473)

Inferred computationally, by protein orthology, from the curated rice pathway; names of forms and residue numbers follow that pathway's proteins.

Parent pathway: Hormone signaling, transport, and metabolism

Steps (the source gives no order):

Step 1: indole-3-acetyl-ala+H2O->indole-3-acetate+L-alanine
Reaction: indole-3-acetyl-ala + H2O -> IAA + L-Ala
Location: cytosol
Enzyme or catalyst: IAA-amino acid hydrolase, hydrolase activity, acting on carbon-nitrogen (but not peptide) bonds, in linear amides (EC 3.5.1)
Where:
  indole-3-acetyl-ala = N-(indole-3-acetyl)-L-alanine
  IAA = indole-3-acetic acid
  L-Ala = L-alanine zwitterion
  IAA-amino acid hydrolase = any of Homologues of IAA-amino acid hydrolase ILR1-like 1, Homologues of IAA-amino acid hydrolase ILR1-like 5, LOC104450511
  Homologues of IAA-amino acid hydrolase ILR1-like 1 = any of LOC104438186, LOC104449939, EUGRSUZ_C03922
  Homologues of IAA-amino acid hydrolase ILR1-like 5 = any of LOC104424248, EUGRSUZ_K004533

Step 2: indole-3-acetyl-leu+H2O->indole-3-acetate+L-leucine
Reaction: indole-3-acetyl-leu + H2O -> L-Leu + IAA
Location: cytosol
Where:
  indole-3-acetyl-leu = N-(indole-3-acetyl)-L-leucine
  L-Leu = L-leucine zwitterion

Genes (6): EUGRSUZ_C03922, EUGRSUZ_K004533, LOC104424248, LOC104438186, LOC104449939, LOC104450511